Protein biosynthesis > ribosome biogenesis > large ribosomal subunit (LSU) > LSU proteome > component RPL10a
Aegilops tauschii, MapMan bin assignment (PLAZA 5.0)

Identifier: 17.1.2.1.10
Parent bin: Protein biosynthesis > ribosome biogenesis > large ribosomal subunit (LSU) > LSU proteome

Genes assigned to this bin (3):
- AET3Gv20833600
- AET4Gv20013300
- AET7Gv20675900
